Organism: Sakesphorus luctuosus. Proteins placed by automatic annotation (unreviewed entries).

Other members. Genes: Papss2 (SAKLUC_R06425, A0A7K8Y7A5), Papss1 (SAKLUC_R09432, A0A7K8Z4F2)

Pathway: sulfate assimilation (sulfur metabolism) in Sakesphorus luctuosus.
